Trehalose biosynthesis in Pseudomonas prosekii

Class: Glycan biosynthesis. Proteins placed by automatic annotation (unreviewed entries).

Other members. Genes: treZ (CS078_06620, A0A3L8D1W3)
